Lipoprotein biosynthesis (diacylglyceryl transfer) in Dyella dinghuensis

Class: Protein modification. Proteins placed by automatic annotation (unreviewed entries).

Member: phosphatidylglycerol--prolipoprotein diacylglyceryl transferase (EC 2.5.1.145). Genes: lgt (EKH79_15685, A0A3S0RRL4)
  L-cysteinyl-[prolipoprotein] + a 1,2-diacyl-sn-glycero-3-phospho-(1'-sn-glycerol) = an S-1,2-diacyl-sn-glyceryl-L-cysteinyl-[prolipoprotein] + sn-glycerol 1-phosphate + H(+) [RHEA:56712]
